# Nucleotide metabolism > pyrimidines > salvage pathway > uridine/cytidine kinase (UCK)

Organism: Calamus simplicifolius
Source: MapMan bin assignment (PLAZA 5.0)

Genes assigned to this bin (4):
CALSI_Maker00006909, CALSI_Maker00025425, CALSI_Maker00025430, CALSI_Maker00025688

Identifier: 6.2.2.1
Parent bin: Nucleotide metabolism > pyrimidines > salvage pathway
